L-arabinose degradation via L-ribulose in Sellimonas intestinalis

Class: Carbohydrate degradation. Proteins placed by automatic annotation (unreviewed entries).

Sub-pathway: D-xylulose 5-phosphate from L-arabinose (bacterial route)
Step 1 of 3: L-arabinose isomerase (EC 5.3.1.4). Genes: araA (DW016_08770, A0A3E3K1M7)
  beta-L-arabinopyranose = L-ribulose [RHEA:14821]
